AMP biosynthesis via de novo pathway in Acinetobacter suaedae

Class: Purine metabolism. Proteins placed by automatic annotation (unreviewed entries).

Sub-pathway: AMP from IMP
Step 1 of 2: adenylosuccinate synthase (EC 6.3.4.4). Genes: purA (F2A31_09695, A0A5P1UWI1)
  IMP + L-aspartate + GTP = N(6)-(1,2-dicarboxyethyl)-AMP + GDP + phosphate + 2 H(+) [RHEA:15753]
Step 2 of 2: adenylosuccinate lyase (EC 4.3.2.2). Genes: purB (F2A31_05645, A0A5P1USX0)
  N(6)-(1,2-dicarboxyethyl)-AMP = fumarate + AMP [RHEA:16853]
  (2S)-2-[5-amino-1-(5-phospho-beta-D-ribosyl)imidazole-4-carboxamido]succinate = 5-amino-1-(5-phospho-beta-D-ribosyl)imidazole-4-carboxamide + fumarate [RHEA:23920]
